Menaquinone biosynthesis in Aestuariispira ectoiniformans SWCN16

Genome GCF_025136295.1 (Alphaproteobacteria); 5 of 12 orthologous groups present.

- MenH, 2-succinyl-6-hydroxy-2,4-cyclohexadiene-1-carboxylate synthase (COG0596; EC 4.2.99.20): IF205_RS01970 (WP_259781611.1, 268 aa), IF205_RS02575 (WP_259781727.1, 263 aa), IF205_RS02655 (WP_259781743.1, 316 aa), IF205_RS05585 (WP_259782304.1, 283 aa), IF205_RS07465 (WP_259782661.1, 297 aa), IF205_RS07915 (WP_259782749.1, 271 aa), IF205_RS10895 (WP_259779394.1, 269 aa), IF205_RS11940 (WP_259779593.1, 295 aa), IF205_RS14145 (WP_259780003.1, 237 aa), IF205_RS14305 (WP_259780035.1, 284 aa), IF205_RS18685 (WP_259780870.1, 267 aa), IF205_RS19710 (WP_259781065.1, 458 aa), IF205_RS20285 (WP_259781176.1, 385 aa)
- MenE/FadK, O-succinylbenzoic acid-CoA ligase (COG0318; EC 6.2.1.26): IF205_RS04295 (WP_259782060.1, 550 aa), IF205_RS05810 (WP_259782349.1, 1067 aa), IF205_RS08535 (WP_259782869.1, 501 aa), IF205_RS10910 (WP_259779397.1, 510 aa), IF205_RS11060 (WP_259779426.1, 662 aa), IF205_RS11350 (WP_259783269.1, 533 aa), IF205_RS11725 (WP_259779554.1, 1394 aa), IF205_RS14235 (WP_259780021.1, 508 aa), IF205_RS15270 (WP_259780216.1, 544 aa)
- FadM, 1,4-dihydroxy-2-naphthoyl-CoA hydrolase (COG0824; EC 3.1.2.28): IF205_RS05805 (WP_259782348.1, 160 aa), IF205_RS06100 (WP_259782403.1, 141 aa), IF205_RS07920 (WP_259782750.1, 146 aa), IF205_RS08090 (WP_259782783.1, 140 aa), IF205_RS10465 (WP_259779319.1, 142 aa), IF205_RS11220 (WP_259779458.1, 161 aa), IF205_RS11375 (WP_259779487.1, 192 aa), IF205_RS11685 (WP_259779547.1, 495 aa), IF205_RS12525 (WP_259779701.1, 437 aa)
- Add, 6-amino-6-deoxyfutalosine deaminase (COG1816; EC 3.5.4.40): IF205_RS14570 (WP_259780083.1, 326 aa), IF205_RS16400 (WP_259780432.1, 341 aa)
- MtnN, Futalosine hydrolase (COG0775; EC 3.2.2.26): IF205_RS04680 (WP_259782134.1, 488 aa), IF205_RS16610 (WP_259780473.1, 250 aa)
Not found in this genome: MenF (COG1169), MenD (COG1165), MenC (COG1441), MenB (COG0447), MenA (COG1575), MqnA (COG1427), MqnD (COG2107)
